Organism: Setaria viridis
Source: MapMan bin assignment (PLAZA 5.0)

Genes assigned to this bin (1):
- LOC117840057 (probable flavin-containing monooxygenase 1)

MapMan bin: External stimuli response > pathogen > defense mechanisms > systemic acquired resistance (SAR) > pipecolic acid metabolism > pipecolate N-hydroxylase (FMO1)
Identifier: 26.9.3.1.5.3
Parent bin: External stimuli response > pathogen > defense mechanisms > systemic acquired resistance (SAR) > pipecolic acid metabolism
